# Fatty acid biosynthesis - Planococcus rifietoensis
KEGG pathway prt00061
Organism: Planococcus rifietoensis (Prokaryotes > Bacteria > Bacilli > Planococcus)
The steps and any description are KEGG's general ones. This genome's genes are matched to them by orthology.
Class: Metabolism > Lipid metabolism

Fatty acid biosynthesis, elongation (module M00083, complete in this genome)
1. Acetyl-[acyl-carrier protein] + Malonyl-[acyl-carrier protein] => Acetoacetyl-[acp]. Acetyl-[acyl-carrier protein] + Malonyl-[acyl-carrier protein] <=> Acetoacetyl-[acp] + CO2 + Acyl-carrier protein (R04355, EC 2.3.1.179). Catalysed by 3-oxoacyl-[acyl-carrier-protein] synthase II: AUC31_16345.
2. Acetoacetyl-[acp] <=> (3R)-3-Hydroxybutanoyl-[acyl-carrier protein]. (3R)-3-Hydroxybutanoyl-[acyl-carrier protein] + NADP+ <=> Acetoacetyl-[acp] + NADPH + H+ (R04533, EC 1.1.1.100). Catalysed by 3-oxoacyl-[acyl-carrier protein] reductase: AUC31_00295, AUC31_05925, AUC31_08315, AUC31_17250.
3. (3R)-3-Hydroxybutanoyl-[acyl-carrier protein] <=> But-2-enoyl-[acyl-carrier protein]. (3R)-3-Hydroxybutanoyl-[acyl-carrier protein] <=> But-2-enoyl-[acyl-carrier protein] + H2O (R04428, EC 4.2.1.59). Catalysed by 3-hydroxyacyl-[acyl-carrier-protein] dehydratase: AUC31_14185.
4. But-2-enoyl-[acyl-carrier protein] <=> Butyryl-[acp]. Butyryl-[acp] + NAD+ <=> But-2-enoyl-[acyl-carrier protein] + NADH + H+ (R04429, EC 1.3.1.9). Catalysed by enoyl-[acyl-carrier protein] reductase I: AUC31_16475. Alternatively: Butyryl-[acp] + NADP+ <=> But-2-enoyl-[acyl-carrier protein] + NADPH + H+ (R04430, EC 1.3.1.10, 1.3.1.104). Catalysed by enoyl-[acyl-carrier protein] reductase I: AUC31_16475; enoyl-[acyl-carrier protein] reductase III: AUC31_05130.
5. Butyryl-[acp] + Malonyl-[acyl-carrier protein] => 3-Oxohexanoyl-[acp]. Butyryl-[acp] + Malonyl-[acyl-carrier protein] <=> 3-Oxohexanoyl-[acp] + CO2 + Acyl-carrier protein (R04952, EC 2.3.1.179). Catalysed by 3-oxoacyl-[acyl-carrier-protein] synthase II: AUC31_16345.
6. 3-Oxohexanoyl-[acp] <=> (3R)-3-Hydroxyhexanoyl-[acyl-carrier protein]. (3R)-3-Hydroxyhexanoyl-[acyl-carrier protein] + NADP+ <=> 3-Oxohexanoyl-[acp] + NADPH + H+ (R04953, EC 1.1.1.100). Catalysed by 3-oxoacyl-[acyl-carrier protein] reductase: AUC31_00295, AUC31_05925, AUC31_08315, AUC31_17250.
7. (3R)-3-Hydroxyhexanoyl-[acyl-carrier protein] <=> trans-Hex-2-enoyl-[acp]. (3R)-3-Hydroxyhexanoyl-[acyl-carrier protein] <=> trans-Hex-2-enoyl-[acp] + H2O (R04954, EC 4.2.1.59). Catalysed by 3-hydroxyacyl-[acyl-carrier-protein] dehydratase: AUC31_14185.
8. trans-Hex-2-enoyl-[acp] <=> Hexanoyl-[acp]. Hexanoyl-[acp] + NAD+ <=> trans-Hex-2-enoyl-[acp] + NADH + H+ (R04955, EC 1.3.1.9). Catalysed by enoyl-[acyl-carrier protein] reductase I: AUC31_16475. Alternatively: Hexanoyl-[acp] + NADP+ <=> trans-Hex-2-enoyl-[acp] + NADPH + H+ (R04956, EC 1.3.1.10, 1.3.1.104). Catalysed by enoyl-[acyl-carrier protein] reductase I: AUC31_16475; enoyl-[acyl-carrier protein] reductase III: AUC31_05130.
9. Hexanoyl-[acp] + Malonyl-[acyl-carrier protein] => 3-Oxooctanoyl-[acp]. Hexanoyl-[acp] + Malonyl-[acyl-carrier protein] <=> 3-Oxooctanoyl-[acp] + CO2 + Acyl-carrier protein (R04957, EC 2.3.1.179). Catalysed by 3-oxoacyl-[acyl-carrier-protein] synthase II: AUC31_16345.
10. 3-Oxooctanoyl-[acp] <=> (3R)-3-Hydroxyoctanoyl-[acyl-carrier protein]. (3R)-3-Hydroxyoctanoyl-[acyl-carrier protein] + NADP+ <=> 3-Oxooctanoyl-[acp] + NADPH + H+ (R04536, EC 1.1.1.100). Catalysed by 3-oxoacyl-[acyl-carrier protein] reductase: AUC31_00295, AUC31_05925, AUC31_08315, AUC31_17250.
11. (3R)-3-Hydroxyoctanoyl-[acyl-carrier protein] <=> trans-Oct-2-enoyl-[acp]. (3R)-3-Hydroxyoctanoyl-[acyl-carrier protein] <=> trans-Oct-2-enoyl-[acp] + H2O (R04537, EC 4.2.1.59). Catalysed by 3-hydroxyacyl-[acyl-carrier-protein] dehydratase: AUC31_14185.
12. trans-Oct-2-enoyl-[acp] <=> Octanoyl-[acp]. Octanoyl-[acp] + NAD+ <=> trans-Oct-2-enoyl-[acp] + NADH + H+ (R04958, EC 1.3.1.9). Catalysed by enoyl-[acyl-carrier protein] reductase I: AUC31_16475. Alternatively: Octanoyl-[acp] + NADP+ <=> trans-Oct-2-enoyl-[acp] + NADPH + H+ (R04959, EC 1.3.1.10, 1.3.1.104). Catalysed by enoyl-[acyl-carrier protein] reductase I: AUC31_16475; enoyl-[acyl-carrier protein] reductase III: AUC31_05130.
13. Octanoyl-[acp] + Malonyl-[acyl-carrier protein] => 3-Oxodecanoyl-[acp]. Octanoyl-[acp] + Malonyl-[acyl-carrier protein] <=> 3-Oxodecanoyl-[acp] + CO2 + Acyl-carrier protein (R04960, EC 2.3.1.179). Catalysed by 3-oxoacyl-[acyl-carrier-protein] synthase II: AUC31_16345.
14. 3-Oxodecanoyl-[acp] <=> (3R)-3-Hydroxydecanoyl-[acyl-carrier protein]. (3R)-3-Hydroxydecanoyl-[acyl-carrier protein] + NADP+ <=> 3-Oxodecanoyl-[acp] + NADPH (R04534, EC 1.1.1.100). Catalysed by 3-oxoacyl-[acyl-carrier protein] reductase: AUC31_00295, AUC31_05925, AUC31_08315, AUC31_17250.
15. (3R)-3-Hydroxydecanoyl-[acyl-carrier protein] <=> trans-Dec-2-enoyl-[acp]. (3R)-3-Hydroxydecanoyl-[acyl-carrier protein] <=> trans-Dec-2-enoyl-[acp] + H2O (R04535, EC 4.2.1.59). Catalysed by 3-hydroxyacyl-[acyl-carrier-protein] dehydratase: AUC31_14185.
16. trans-Dec-2-enoyl-[acp] <=> Decanoyl-[acp]. Decanoyl-[acp] + NAD+ <=> trans-Dec-2-enoyl-[acp] + NADH + H+ (R04961, EC 1.3.1.9). Catalysed by enoyl-[acyl-carrier protein] reductase I: AUC31_16475. Alternatively: Decanoyl-[acp] + NADP+ <=> trans-Dec-2-enoyl-[acp] + NADPH + H+ (R04962, EC 1.3.1.10, 1.3.1.104). Catalysed by enoyl-[acyl-carrier protein] reductase I: AUC31_16475; enoyl-[acyl-carrier protein] reductase III: AUC31_05130.
17. Decanoyl-[acp] + Malonyl-[acyl-carrier protein] => 3-Oxododecanoyl-[acp]. Decanoyl-[acp] + Malonyl-[acyl-carrier protein] <=> 3-Oxododecanoyl-[acp] + CO2 + Acyl-carrier protein (R04963, EC 2.3.1.179). Catalysed by 3-oxoacyl-[acyl-carrier-protein] synthase II: AUC31_16345.
18. 3-Oxododecanoyl-[acp] <=> (3R)-3-Hydroxydodecanoyl-[acyl-carrier protein]. (3R)-3-Hydroxydodecanoyl-[acyl-carrier protein] + NADP+ <=> 3-Oxododecanoyl-[acp] + NADPH + H+ (R04964, EC 1.1.1.100). Catalysed by 3-oxoacyl-[acyl-carrier protein] reductase: AUC31_00295, AUC31_05925, AUC31_08315, AUC31_17250.
19. (3R)-3-Hydroxydodecanoyl-[acyl-carrier protein] <=> trans-Dodec-2-enoyl-[acp]. (3R)-3-Hydroxydodecanoyl-[acyl-carrier protein] <=> trans-Dodec-2-enoyl-[acp] + H2O (R04965, EC 4.2.1.59). Catalysed by 3-hydroxyacyl-[acyl-carrier-protein] dehydratase: AUC31_14185.
20. trans-Dodec-2-enoyl-[acp] <=> Dodecanoyl-[acyl-carrier protein]. Dodecanoyl-[acyl-carrier protein] + NAD+ <=> trans-Dodec-2-enoyl-[acp] + NADH + H+ (R04724, EC 1.3.1.9). Catalysed by enoyl-[acyl-carrier protein] reductase I: AUC31_16475. Alternatively: Dodecanoyl-[acyl-carrier protein] + NADP+ <=> trans-Dodec-2-enoyl-[acp] + NADPH + H+ (R04725, EC 1.3.1.10, 1.3.1.104). Catalysed by enoyl-[acyl-carrier protein] reductase I: AUC31_16475; enoyl-[acyl-carrier protein] reductase III: AUC31_05130.
21. Dodecanoyl-[acyl-carrier protein] + Malonyl-[acyl-carrier protein] => 3-Oxotetradecanoyl-[acp]. Dodecanoyl-[acyl-carrier protein] + Malonyl-[acyl-carrier protein] <=> 3-Oxotetradecanoyl-[acp] + CO2 + Acyl-carrier protein (R04726, EC 2.3.1.179). Catalysed by 3-oxoacyl-[acyl-carrier-protein] synthase II: AUC31_16345.
22. 3-Oxotetradecanoyl-[acp] <=> (3R)-3-Hydroxytetradecanoyl-[acyl-carrier protein]. (3R)-3-Hydroxytetradecanoyl-[acyl-carrier protein] + NADP+ <=> 3-Oxotetradecanoyl-[acp] + NADPH + H+ (R04566, EC 1.1.1.100). Catalysed by 3-oxoacyl-[acyl-carrier protein] reductase: AUC31_00295, AUC31_05925, AUC31_08315, AUC31_17250.
23. (3R)-3-Hydroxytetradecanoyl-[acyl-carrier protein] <=> trans-Tetradec-2-enoyl-[acp]. (3R)-3-Hydroxytetradecanoyl-[acyl-carrier protein] <=> trans-Tetradec-2-enoyl-[acp] + H2O (R04568, EC 4.2.1.59). Catalysed by 3-hydroxyacyl-[acyl-carrier-protein] dehydratase: AUC31_14185.
24. trans-Tetradec-2-enoyl-[acp] <=> Tetradecanoyl-[acp]. Tetradecanoyl-[acp] + NAD+ <=> trans-Tetradec-2-enoyl-[acp] + NADH + H+ (R04966, EC 1.3.1.9). Catalysed by enoyl-[acyl-carrier protein] reductase I: AUC31_16475. Alternatively: Tetradecanoyl-[acp] + NADP+ <=> trans-Tetradec-2-enoyl-[acp] + NADPH + H+ (R04967, EC 1.3.1.10, 1.3.1.104). Catalysed by enoyl-[acyl-carrier protein] reductase I: AUC31_16475; enoyl-[acyl-carrier protein] reductase III: AUC31_05130.
25. Tetradecanoyl-[acp] + Malonyl-[acyl-carrier protein] => 3-Oxohexadecanoyl-[acp]. Tetradecanoyl-[acp] + Malonyl-[acyl-carrier protein] <=> 3-Oxohexadecanoyl-[acp] + CO2 + Acyl-carrier protein (R04968, EC 2.3.1.179). Catalysed by 3-oxoacyl-[acyl-carrier-protein] synthase II: AUC31_16345.
26. 3-Oxohexadecanoyl-[acp] <=> (3R)-3-Hydroxypalmitoyl-[acyl-carrier protein]. (3R)-3-Hydroxypalmitoyl-[acyl-carrier protein] + NADP+ <=> 3-Oxohexadecanoyl-[acp] + NADPH + H+ (R04543, EC 1.1.1.100). Catalysed by 3-oxoacyl-[acyl-carrier protein] reductase: AUC31_00295, AUC31_05925, AUC31_08315, AUC31_17250.
27. (3R)-3-Hydroxypalmitoyl-[acyl-carrier protein] <=> trans-Hexadec-2-enoyl-[acp]. (3R)-3-Hydroxypalmitoyl-[acyl-carrier protein] <=> trans-Hexadec-2-enoyl-[acp] + H2O (R04544, EC 4.2.1.59). Catalysed by 3-hydroxyacyl-[acyl-carrier-protein] dehydratase: AUC31_14185.
28. trans-Hexadec-2-enoyl-[acp] <=> Hexadecanoyl-[acp]. Hexadecanoyl-[acp] + NAD+ <=> trans-Hexadec-2-enoyl-[acp] + NADH + H+ (R04969, EC 1.3.1.9). Catalysed by enoyl-[acyl-carrier protein] reductase I: AUC31_16475. Alternatively: Hexadecanoyl-[acp] + NADP+ <=> trans-Hexadec-2-enoyl-[acp] + NADPH + H+ (R04970, EC 1.3.1.10, 1.3.1.104). Catalysed by enoyl-[acyl-carrier protein] reductase I: AUC31_16475; enoyl-[acyl-carrier protein] reductase III: AUC31_05130.

Fatty acid biosynthesis, initiation (module M00082, complete in this genome)
1. Acetyl-CoA <=> Malonyl-CoA. ATP + Acetyl-CoA + HCO3- <=> ADP + Orthophosphate + Malonyl-CoA (R00742, EC 6.4.1.2). Catalysed by acetyl-CoA carboxylase, biotin carboxylase subunit: AUC31_02365, AUC31_16935; acetyl-CoA carboxylase carboxyl transferase subunit alpha: AUC31_03490; acetyl-CoA carboxylase carboxyl transferase subunit beta: AUC31_03495; acetyl-CoA carboxylase biotin carboxyl carrier protein: AUC31_02370, AUC31_16940.
2. Malonyl-CoA => Malonyl-[acyl-carrier protein]. Malonyl-CoA + Acyl-carrier protein <=> CoA + Malonyl-[acyl-carrier protein] (R01626, EC 2.3.1.39). Catalysed by [acyl-carrier-protein] S-malonyltransferase: AUC31_17245.
3. From the substrate of step 1: Acetyl-CoA => Acetyl-[acyl-carrier protein]. Reaction R01624. No gene is listed for this step.
4. Acetyl-[acyl-carrier protein] + Malonyl-[acyl-carrier protein] => Acetoacetyl-[acp]. Reaction R04355 (AUC31_16345), as in step 1 of module M00083.
* Alternative to steps 3-4: Acetyl-CoA + Malonyl-[acyl-carrier protein] => Acetoacetyl-[acp]. Acetyl-CoA + Malonyl-[acyl-carrier protein] <=> Acetoacetyl-[acp] + CoA + CO2 (R10707, EC 2.3.1.180). Catalysed by 3-oxoacyl-[acyl-carrier-protein] synthase III: AUC31_12060, AUC31_16340.

Further reactions
* Hexadecanoic acid => Palmitoyl-CoA. ATP + Hexadecanoic acid + CoA <=> AMP + Palmitoyl-CoA + Diphosphate (R01280, EC 6.2.1.3). Catalysed by long-chain-fatty-acid---CoA ligase: AUC31_03285, AUC31_04640.
* Acyl-[acyl-carrier protein] + Malonyl-[acyl-carrier protein] => 3-Oxoacyl-[acyl-carrier protein]. Acyl-[acyl-carrier protein] + Malonyl-[acyl-carrier protein] <=> 3-Oxoacyl-[acyl-carrier protein] + CO2 + Acyl-carrier protein (R02768, EC 2.3.1.179). Catalysed by 3-oxoacyl-[acyl-carrier-protein] synthase II: AUC31_16345.
* 3-Oxoacyl-[acyl-carrier protein] <=> (3R)-3-Hydroxyacyl-[acyl-carrier protein]. (3R)-3-Hydroxyacyl-[acyl-carrier protein] + NADP+ <=> 3-Oxoacyl-[acyl-carrier protein] + NADPH + H+ (R02767, EC 1.1.1.100). Catalysed by 3-oxoacyl-[acyl-carrier protein] reductase: AUC31_00295, AUC31_05925, AUC31_08315, AUC31_17250.
* (3R)-3-Hydroxyacyl-[acyl-carrier protein] <=> trans-2,3-Dehydroacyl-[acyl-carrier protein]. (3R)-3-Hydroxyacyl-[acyl-carrier protein] <=> trans-2,3-Dehydroacyl-[acyl-carrier protein] + H2O (R10208, EC 4.2.1.59). Catalysed by 3-hydroxyacyl-[acyl-carrier-protein] dehydratase: AUC31_14185.
* trans-2,3-Dehydroacyl-[acyl-carrier protein] <=> Acyl-[acyl-carrier protein]. Acyl-[acyl-carrier protein] + NAD+ <=> trans-2,3-Dehydroacyl-[acyl-carrier protein] + NADH + H+ (R01403, EC 1.3.1.9). Catalysed by enoyl-[acyl-carrier protein] reductase I: AUC31_16475.
* trans-2,3-Dehydroacyl-[acyl-carrier protein] <=> Acyl-[acyl-carrier protein]. Acyl-[acyl-carrier protein] + NADP+ <=> trans-2,3-Dehydroacyl-[acyl-carrier protein] + NADPH + H+ (R01404, EC 1.3.1.10, 1.3.1.104). Catalysed by enoyl-[acyl-carrier protein] reductase I: AUC31_16475; enoyl-[acyl-carrier protein] reductase III: AUC31_05130.
* Hexadecanoyl-[acp] + Malonyl-[acyl-carrier protein] => 3-Oxostearoyl-[acp]. Hexadecanoyl-[acp] + Malonyl-[acyl-carrier protein] <=> 3-Oxostearoyl-[acp] + Acyl-carrier protein + CO2 (R07762, EC 2.3.1.179). Catalysed by 3-oxoacyl-[acyl-carrier-protein] synthase II: AUC31_16345.
* 3-Oxostearoyl-[acp] <=> (3R)-3-Hydroxyoctadecanoyl-[acyl-carrier protein]. 3-Oxostearoyl-[acp] + NADPH + H+ <=> (3R)-3-Hydroxyoctadecanoyl-[acyl-carrier protein] + NADP+ (R07763, EC 1.1.1.100). Catalysed by 3-oxoacyl-[acyl-carrier protein] reductase: AUC31_00295, AUC31_05925, AUC31_08315, AUC31_17250.
* (3R)-3-Hydroxyoctadecanoyl-[acyl-carrier protein] <=> (2E)-Octadecenoyl-[acp]. (3R)-3-Hydroxyoctadecanoyl-[acyl-carrier protein] <=> (2E)-Octadecenoyl-[acp] + H2O (R07764, EC 2.3.1.-, 4.2.1.-). Catalysed by 3-hydroxyacyl-[acyl-carrier-protein] dehydratase: AUC31_14185.
* (2E)-Octadecenoyl-[acp] <=> Octadecanoyl-[acyl-carrier protein]. (2E)-Octadecenoyl-[acp] + NADH + H+ <=> Octadecanoyl-[acyl-carrier protein] + NAD+ (R07765, EC 1.3.1.9). Catalysed by enoyl-[acyl-carrier protein] reductase I: AUC31_16475.
* Long-chain fatty acid => Long-chain acyl-CoA. ATP + Long-chain fatty acid + CoA <=> AMP + Diphosphate + Long-chain acyl-CoA (R00390, EC 6.2.1.3). Catalysed by long-chain-fatty-acid---CoA ligase: AUC31_03285, AUC31_04640.

Other genes on the map
* AUC31_17255: acyl carrier protein [K02078]

Modules complete in this genome
* beta-Oxidation, acyl-CoA synthesis (M00086)
* Fatty acid biosynthesis, initiation (M00082)
* Fatty acid biosynthesis, elongation (M00083)
